# Selenocompound metabolism - Lentilactobacillus curieae
KEGG pathway lcu00450
Organism: Lentilactobacillus curieae (Prokaryotes > Bacteria > Bacilli > Lentilactobacillus)
Genes are placed on KEGG's reference pathway by orthology. The organism may not use every step.
Class: Metabolism > Metabolism of other amino acids

[Reactions]
- L-Selenocysteine => L-Alanine + Hydrogen selenide. L-Selenocysteine + Reduced acceptor <=> Hydrogen selenide + L-Alanine + Acceptor (R03599, EC 4.4.1.16). Catalysed by cysteine desulfurase / selenocysteine lyase: PL11_003710.
- L-Selenocysteine => L-Selenocystathionine. O-Phosphorylhomoserine + L-Selenocysteine <=> L-Selenocystathionine + Orthophosphate (R04944, EC 2.5.1.48). Catalysed by cystathionine gamma-synthase: PL11_001110.
- L-Selenocystathionine => Selenohomocysteine. L-Selenocystathionine + H2O <=> Selenohomocysteine + Ammonia + Pyruvate (R04941, EC 4.4.1.13). Catalysed by cysteine-S-conjugate beta-lyase: PL11_004595.
- Selenohomocysteine => L-Selenomethionine. Selenohomocysteine + 5-Methyltetrahydropteroyltri-L-glutamate <=> L-Selenomethionine + Tetrahydropteroyltri-L-glutamate (R09365, EC 2.1.1.14). Catalysed by 5-methyltetrahydropteroyltriglutamate--homocysteine methyltransferase: PL11_003570.
- L-Selenomethionine => Selenomethionyl-tRNA(Met). ATP + L-Selenomethionine + tRNA(Met) <=> AMP + Diphosphate + Selenomethionyl-tRNA(Met) (R04773, EC 6.1.1.10). Catalysed by methionyl-tRNA synthetase: PL11_007105.
- L-Selenocysteine => L-Selenocystathionine. O-Succinyl-L-homoserine + L-Selenocysteine <=> L-Selenocystathionine + Succinate (R04946, EC 2.5.1.48). Catalysed by cystathionine gamma-synthase: PL11_001110.
- Selenite => Hydrogen selenide. Hydrogen selenide + 3 NADP+ + 3 H2O <=> Selenite + 3 NADPH + 5 H+ (R03596, EC 1.8.1.9). Catalysed by thioredoxin reductase (NADPH): PL11_007940.
- Methylselenic acid => Methaneselenol. 2 NADPH + 2 H+ + Methylselenic acid <=> 2 NADP+ + 2 H2O + Methaneselenol (R09372, EC 1.8.1.9). Catalysed by thioredoxin reductase (NADPH): PL11_007940.
